Organism: Trifolium pratense
Source: MapMan bin assignment (PLAZA 5.0)

Genes assigned to this bin (1):
- TPR.G37580

MapMan bin: Nutrient uptake > nitrogen assimilation > nitrate uptake system > regulatory factor (NRT3)
Identifier: 25.1.2.6
Parent bin: Nutrient uptake > nitrogen assimilation > nitrate uptake system
